YL32 (AGStecher/OMM12-Resource): 5-aminoimidazole ribonucleotide biosynthesis I
Organism: Enterocloster clostridioformis
5 reactions and 4 genes.

- H2O + L-Glutamine + PRPP → PPi + H+ + L-Glutamate + 5-Phosphoribosylamine in the cytosol. 5-phosphoribosylamine:diphosphate phospho-alpha-D-ribosyltransferase (glutamate-amidating) (EC 2.4.2.14), encoded by QQR00957_1. KEGG R01072; MetaNetX MNXR100287.
- ATP + Glycine + 5-Phosphoribosylamine → Phosphate + H+ + ADP + GAR in the cytosol. 5-Phospho-D-ribosylamine:glycine ligase (ADP-forming) (EC 6.3.4.13, 6.3.1.3), encoded by QQR01529_1. KEGG R04144; MetaNetX MNXR103139.
- 10-Formyltetrahydrofolate + GAR ⇌ H+ + Tetrahydrofolate + N-Formyl-GAR in the cytosol. 10-Formyltetrahydrofolate:5'-phosphoribosylglycinamide formyltransferase (EC 2.1.2.2), encoded by QQR01530_1. KEGG R04325; MetaNetX MNXR99623.
- H2O + ATP + L-Glutamine + N-Formyl-GAR → Phosphate + H+ + ADP + L-Glutamate + 5'-Phosphoribosylformylglycinamidine in the cytosol. 5'-Phosphoribosylformylglycinamide:L-glutamine amido-ligase (ADP-forming) (EC 6.3.5.3), no gene assigned. MetaNetX MNXR108904.
- ATP + 5'-Phosphoribosylformylglycinamidine → Phosphate + H+ + ADP + AIR in the cytosol. 2-(Formamido)-N1-(5-phosphoribosyl)acetamidine cyclo-ligase (ADP-forming) (EC 6.3.3.1), encoded by QQR01531_1. MetaNetX MNXR108734.

Genes: QQR00957_1, QQR01529_1, QQR01531_1, QQR01530_1